Methionine biosynthesis in Gloeothece verrucosa PCC 7822

Genome GCF_000147335.1 (Cyanobacteriota); 4 of 10 orthologous groups present.

- ThrA, Homoserine dehydrogenase (COG0460; EC 1.1.1.3): CYAN7822_RS09685 (WP_013322073.1, 433 aa)
  (1) L-homoserine + NAD(+) = L-aspartate 4-semialdehyde + NADH + H(+). (2) L-homoserine + NADP(+) = L-aspartate 4-semialdehyde + NADPH + H(+)
- MetH1, Methionine synthase I (cobalamin-dependent), methyltransferase domain (COG0646; EC 2.1.1.13): CYAN7822_RS03800 (WP_013320922.1, 1186 aa)
  (6S)-5-methyl-5,6,7,8-tetrahydrofolate + L-homocysteine = (6S)-5,6,7,8-tetrahydrofolate + L-methionine
- MetH2, Methionine synthase I, cobalamin-binding domain (COG1410; EC 2.1.1.13): CYAN7822_RS03800 (WP_013320922.1, 1186 aa)
  (6S)-5-methyl-5,6,7,8-tetrahydrofolate + L-homocysteine = (6S)-5,6,7,8-tetrahydrofolate + L-methionine
- MetK, S-adenosylmethionine synthetase (COG0192; EC 2.5.1.6): CYAN7822_RS06180 (WP_013321379.1, 420 aa)
  L-methionine + ATP + H2O = S-adenosyl-L-methionine + phosphate + diphosphate
Not found in this genome: MetA (COG1897), MetC (COG0626), MET2 (COG2021), MET17 (COG2873), MetE (COG0620), MetK2 (COG1812)
